MapMan bin: Protein biosynthesis > ribosome biogenesis > large ribosomal subunit (LSU) > LSU proteome > component RPL36a
Species: Durio zibethinus
Database: MapMan bin assignment (PLAZA 5.0)
Identifier: 17.1.2.1.38
Parent bin: Protein biosynthesis > ribosome biogenesis > large ribosomal subunit (LSU) > LSU proteome

Genes assigned to this bin (3):
- Duzib052G0718
- Duzib132G1152
- Duzib248G0241
